Organism: Pyrococcus yayanosii CH1. Proteins placed by automatic annotation (unreviewed entries).

Sub-pathway: L-seryl-tRNA(Sec) from L-serine and tRNA(Sec)
Step 1 of 1: serine--tRNA ligase (EC 6.1.1.11). Genes: serS (PYCH_09490, F8AEC1)
  tRNA(Ser) + L-serine + ATP = L-seryl-tRNA(Ser) + AMP + diphosphate + H(+) [RHEA:12292]
  tRNA(Sec) + L-serine + ATP = L-seryl-tRNA(Sec) + AMP + diphosphate + H(+) [RHEA:42580]

Pathway: selenocysteinyl-tRNA(Sec) biosynthesis (aminoacyl-trna biosynthesis) in Pyrococcus yayanosii CH1.
